Organism: Catenovulum agarivorans DS-2. Proteins placed by automatic annotation (unreviewed entries).

Sub-pathway: sulfite from sulfate
Step 1 of 3: sulfate adenylyltransferase (EC 2.7.7.4). Genes: cysN (DS2_09562, W7QB01), cysD (DS2_09552, W7QM50)
  sulfate + ATP + H(+) = adenosine 5'-phosphosulfate + diphosphate [RHEA:18133]
Step 2 of 3: adenylyl-sulfate kinase (EC 2.7.1.25). Genes: cysC (DS2_09572, W7QDN9)
  adenosine 5'-phosphosulfate + ATP = 3'-phosphoadenylyl sulfate + ADP + H(+) [RHEA:24152]
Step 3 of 3: phosphoadenylyl-sulfate reductase (thioredoxin) (EC 1.8.4.8). Genes: cysH (DS2_08163, W7QYI5)
  [thioredoxin]-disulfide + sulfite + adenosine 3',5'-bisphosphate + 2 H(+) = [thioredoxin]-dithiol + 3'-phosphoadenylyl sulfate [RHEA:11724]

Sub-pathway: hydrogen sulfide from sulfite (NADPH route)
Step 1 of 1: assimilatory sulfite reductase (NADPH) (EC 1.8.1.2). Genes: cysI (DS2_08158, W7QC32), DS2_08153 (W7QRD3)
  hydrogen sulfide + 3 NADP(+) + 3 H2O = sulfite + 3 NADPH + 4 H(+) [RHEA:13801]

Pathway: hydrogen sulfide biosynthesis (sulfur metabolism) in Catenovulum agarivorans DS-2.
